Peptidoglycan biosynthesis in Pseudomonas syringae

Class: Cell wall biogenesis. Proteins placed by automatic annotation (unreviewed entries).

Member: D-alanine--D-alanine ligase (EC 6.3.2.4). Genes: ddl (IV01_16320, A0A085VFV8), ddl (IV01_16655, A0A085VG19)
  2 D-alanine + ATP = D-alanyl-D-alanine + ADP + phosphate + H(+) [RHEA:11224]
Member: UDP-N-acetylmuramate dehydrogenase (EC 1.3.1.98). Genes: murB (IV01_11195, A0A085VJZ3)
  UDP-N-acetyl-alpha-D-muramate + NADP(+) = UDP-N-acetyl-3-O-(1-carboxyvinyl)-alpha-D-glucosamine + NADPH + H(+) [RHEA:12248]
Member: glutamate racemase (EC 5.1.1.3). Genes: murI (IV01_02360, A0A085VQF2)
  L-glutamate = D-glutamate [RHEA:12813]
Member: UDP-N-acetylmuramoyl-L-alanine--D-glutamate ligase (EC 6.3.2.9). Genes: murD (IV01_16300, A0A085VFV4)
  UDP-N-acetyl-alpha-D-muramoyl-L-alanine + D-glutamate + ATP = UDP-N-acetyl-alpha-D-muramoyl-L-alanyl-D-glutamate + ADP + phosphate + H(+) [RHEA:16429]
Member: UDP-N-acetylglucosamine 1-carboxyvinyltransferase (EC 2.5.1.7). Genes: murA (IV01_16120, A0A085VFS0)
  phosphoenolpyruvate + UDP-N-acetyl-alpha-D-glucosamine = UDP-N-acetyl-3-O-(1-carboxyvinyl)-alpha-D-glucosamine + phosphate [RHEA:18681]
Member: UDP-N-acetylmuramate--L-alanine ligase (EC 6.3.2.8). Genes: murC (IV01_16315, A0A085VFV7)
  UDP-N-acetyl-alpha-D-muramate + L-alanine + ATP = UDP-N-acetyl-alpha-D-muramoyl-L-alanine + ADP + phosphate + H(+) [RHEA:23372]
Member: UDP-N-acetylmuramoyl-L-alanyl-D-glutamate--2,6-diaminopimelate ligase (EC 6.3.2.13). Genes: murE (IV01_16285, A0A085VFV1)
  UDP-N-acetyl-alpha-D-muramoyl-L-alanyl-D-glutamate + meso-2,6-diaminopimelate + ATP = UDP-N-acetyl-alpha-D-muramoyl-L-alanyl-gamma-D-glutamyl-meso-2,6-diaminopimelate + ADP + phosphate + H(+) [RHEA:23676]
Member: peptidoglycan glycosyltransferase (EC 2.4.99.28). Genes: IV01_22620 (A0A085V909), mtgA (IV01_20590, A0A085VCJ8), ftsW (IV01_16305, A0A085VFV5), IV01_10450 (A0A085VKV7), mrdB (IV01_04200, A0A085VPC7), IV01_00675 (A0A085VRQ7)
  [GlcNAc-(1->4)-Mur2Ac(oyl-L-Ala-gamma-D-Glu-L-Lys-D-Ala-D-Ala)](n)-di-trans,octa-cis-undecaprenyl diphosphate + beta-D-GlcNAc-(1->4)-Mur2Ac(oyl-L-Ala-gamma-D-Glu-L-Lys-D-Ala-D-Ala)-di-trans,octa-cis-undecaprenyl diphosphate = [GlcNAc-(1->4)-Mur2Ac(oyl-L-Ala-gamma-D-Glu-L-Lys-D-Ala-D-Ala)](n+1)-di-trans,octa-cis-undecaprenyl diphosphate + di-trans,octa-cis-undecaprenyl diphosphate + H(+) [RHEA:23708]
Member: UDP-N-acetylmuramoyl-tripeptide--D-alanyl-D-alanine ligase (EC 6.3.2.10). Genes: murF (IV01_16290, A0A085VFV2)
  D-alanyl-D-alanine + UDP-N-acetyl-alpha-D-muramoyl-L-alanyl-gamma-D-glutamyl-meso-2,6-diaminopimelate + ATP = UDP-N-acetyl-alpha-D-muramoyl-L-alanyl-gamma-D-glutamyl-meso-2,6-diaminopimeloyl-D-alanyl-D-alanine + ADP + phosphate + H(+) [RHEA:28374]
Member: phospho-N-acetylmuramoyl-pentapeptide-transferase (EC 2.7.8.13). Genes: mraY (IV01_16295, A0A085VFV3)
  UDP-N-acetyl-alpha-D-muramoyl-L-alanyl-gamma-D-glutamyl-meso-2,6-diaminopimeloyl-D-alanyl-D-alanine + di-trans,octa-cis-undecaprenyl phosphate = di-trans,octa-cis-undecaprenyl diphospho-N-acetyl-alpha-D-muramoyl-L-alanyl-D-glutamyl-meso-2,6-diaminopimeloyl-D-alanyl-D-alanine + UMP [RHEA:28386]
Member: undecaprenyldiphospho-muramoylpentapeptide beta-N-acetylglucosaminyltransferase (EC 2.4.1.227). Genes: murG (IV01_16310, A0A085VFV6)
  di-trans,octa-cis-undecaprenyl diphospho-N-acetyl-alpha-D-muramoyl-L-alanyl-D-glutamyl-meso-2,6-diaminopimeloyl-D-alanyl-D-alanine + UDP-N-acetyl-alpha-D-glucosamine = di-trans,octa-cis-undecaprenyl diphospho-[N-acetyl-alpha-D-glucosaminyl-(1->4)]-N-acetyl-alpha-D-muramoyl-L-alanyl-D-glutamyl-meso-2,6-diaminopimeloyl-D-alanyl-D-alanine + UDP + H(+) [RHEA:31227]
Other members. Genes: IV01_24410 (A0A085V7I2), IV01_21650 (A0A085VCB4), ftsI (IV01_16280, A0A085VFV0), mrdA (IV01_15695, A0A085VG93), murJ (IV01_07705, A0A085VMS1), IV01_04185 (A0A085VPC4), mrdA (IV01_04205, A0A085VPC8)
